One subsystem of 293424.5 (emmamglass/bacterialvaginosis_interactions), a genome-scale metabolic model of uncultured Gardnerella sp.: 3 reactions and 2 genes.
The model file names no subsystems; reactions are grouped by the subsystem or pathway that their identifiers have in BiGG, VMH, KEGG or MetaCyc, so a group may be only a fragment of its pathway.
The model names genes by KEGG entries, such as gva:HMPREF0424_0288. These are probably homologs, not this organism's own genes.

- Riboflavin + ATP ⇌ ADP + FMN in the cytosol. ATP:riboflavin 5'-phosphotransferase (EC 2.7.1.26), encoded by gva:HMPREF0424_0288 or sbr:SY1_23010.
- ATP + FMN → FAD + PPi in the cytosol. ATP:FMN adenylyltransferase (EC 2.7.7.2), encoded by gva:HMPREF0424_0288 or sbr:SY1_23010.
- FAD + H2O → FMN + AMP + 2 H+ in the cytosol. FAD nucleotidohydrolase (EC 3.6.1.18, 3.6.1.9), no gene assigned.

Genes: gva:HMPREF0424_0288, sbr:SY1_23010

Subsystem: Riboflavin metabolism